L-leucine degradation in Gloeophyllum trabeum ATCC 11539

Class: Amino-acid degradation. Proteins placed by automatic annotation (unreviewed entries).

Sub-pathway: (S)-3-hydroxy-3-methylglutaryl-CoA from 3-isovaleryl-CoA
Step 2 of 3: methylcrotonoyl-CoA carboxylase (EC 6.4.1.4). Genes: GLOTRDRAFT_36563 (S7RWM8)
  3-methylbut-2-enoyl-CoA + hydrogencarbonate + ATP = 3-methyl-(2E)-glutaconyl-CoA + ADP + phosphate + H(+) [RHEA:13589]
